TCA cycle, glyoxylate bypass in Xanthomonas campestris pv. campestris ATCC 33913

Genome GCF_000007145.1 (Gammaproteobacteria); 2 of 2 orthologous groups present.

- AceA, Isocitrate lyase (COG2224; EC 4.1.3.1): XCC_RS01250 (WP_019237144.1, 431 aa)
  D-threo-isocitrate = glyoxylate + succinate
- AceB, Malate synthase (COG2225; EC 2.3.3.9): XCC_RS01245 (WP_011035492.1, 540 aa)
  glyoxylate + acetyl-CoA + H2O = (S)-malate + CoA + H(+)
